A KEGG organism pathway
Organism: Janibacter cremeus (Prokaryotes > Bacteria > Actinomycetota > Janibacter)
The steps and any description are KEGG's general ones. This genome's genes are matched to them by orthology.

## Reaction sequence 1 (genes listed for only part of it)
Step 1: CO2 + D-Ribulose 1,5-bisphosphate => 3-Phospho-D-glycerate. Reaction R00024. No gene is listed for this step.
Step 2: 3-Phospho-D-glycerate => 3-Phospho-D-glyceroyl phosphate. ATP + 3-Phospho-D-glycerate <=> ADP + 3-Phospho-D-glyceroyl phosphate (R01512, EC 2.7.2.3). Catalysed by phosphoglycerate kinase: O9K63_05155.
Step 3: 3-Phospho-D-glyceroyl phosphate => D-Glyceraldehyde 3-phosphate. D-Glyceraldehyde 3-phosphate + Orthophosphate + NAD+ <=> 3-Phospho-D-glyceroyl phosphate + NADH + H+ (R01061, EC 1.2.1.12). Catalysed by glyceraldehyde 3-phosphate dehydrogenase (phosphorylating): gap (O9K63_05160), O9K63_10890.
Step 4: D-Glyceraldehyde 3-phosphate <=> Glycerone phosphate (R01015, EC 5.3.1.1). Catalysed by triosephosphate isomerase (TIM): tpiA (O9K63_05150).
Step 5: D-Glyceraldehyde 3-phosphate + Glycerone phosphate => D-Fructose 1,6-bisphosphate. D-Fructose 1,6-bisphosphate <=> Glycerone phosphate + D-Glyceraldehyde 3-phosphate (R01068, EC 4.1.2.13). Catalysed by fructose-bisphosphate aldolase, class II: fbaA (O9K63_13515).
Step 6: D-Fructose 1,6-bisphosphate => D-Fructose 6-phosphate. D-Fructose 1,6-bisphosphate + H2O <=> D-Fructose 6-phosphate + Orthophosphate (R00762, EC 3.1.3.11). Catalysed by fructose-1,6-bisphosphatase II: glpX (O9K63_15730).
Step 7: D-Fructose 6-phosphate + D-Glyceraldehyde 3-phosphate <=> D-Erythrose 4-phosphate + D-Xylulose 5-phosphate (R01067, EC 2.2.1.1). Catalysed by transketolase: tkt (O9K63_05110).
Step 8: D-Erythrose 4-phosphate + Glycerone phosphate => Sedoheptulose 1,7-bisphosphate. Sedoheptulose 1,7-bisphosphate <=> Glycerone phosphate + D-Erythrose 4-phosphate (R01829, EC 4.1.2.13). Catalysed by fructose-bisphosphate aldolase, class II: fbaA.
Step 9: From the product of step 7: D-Erythrose 4-phosphate + D-Fructose 6-phosphate => Sedoheptulose 7-phosphate + D-Glyceraldehyde 3-phosphate. Sedoheptulose 7-phosphate + D-Glyceraldehyde 3-phosphate <=> D-Erythrose 4-phosphate + D-Fructose 6-phosphate (R08575, EC 2.2.1.2). Catalysed by transaldolase: tal (O9K63_05115).
Step 10: From the product of step 8: Sedoheptulose 1,7-bisphosphate => Sedoheptulose 7-phosphate. Reaction R01845. No gene is listed for this step.
Step 11: Sedoheptulose 7-phosphate + D-Glyceraldehyde 3-phosphate <=> D-Ribose 5-phosphate + D-Xylulose 5-phosphate (R01641, EC 2.2.1.1). Catalysed by transketolase: tkt.
Step 12: D-Ribose 5-phosphate <=> D-Ribulose 5-phosphate (R01056, EC 5.3.1.6). Catalysed by ribose 5-phosphate isomerase B: O9K63_06985, O9K63_15840.
Step 13: From the product of step 11: D-Xylulose 5-phosphate => D-Ribulose 5-phosphate. D-Ribulose 5-phosphate <=> D-Xylulose 5-phosphate (R01529, EC 5.1.3.1). Catalysed by ribulose-phosphate 3-epimerase: rpe (O9K63_05455).
Step 14: D-Ribulose 5-phosphate => D-Ribulose 1,5-bisphosphate. Reaction R01523. No gene is listed for this step.

## Further reactions
  Oxaloacetate => (S)-Malate. (S)-Malate + NAD+ <=> Oxaloacetate + NADH + H+ (R00342, EC 1.1.1.37). Catalysed by malate dehydrogenase: O9K63_08015.
  Pyruvate => Phosphoenolpyruvate. ATP + Pyruvate + Orthophosphate <=> AMP + Phosphoenolpyruvate + Diphosphate (R00206, EC 2.7.9.1). Catalysed by pyruvate, orthophosphate dikinase: ppdK (O9K63_10955).

## Compounds on the reference map, across all species
H2O; CO2; Pyruvate; Oxaloacetate; L-Alanine; L-Aspartate; Phosphoenolpyruvate; D-Fructose 6-phosphate; Glycerone phosphate; D-Ribose 5-phosphate; D-Glyceraldehyde 3-phosphate; (S)-Malate; 3-Phospho-D-glycerate; D-Ribulose 5-phosphate; D-Xylulose 5-phosphate; 3-Phospho-D-glyceroyl phosphate; D-Erythrose 4-phosphate; D-Fructose 1,6-bisphosphate; Sedoheptulose 1,7-bisphosphate; D-Ribulose 1,5-bisphosphate; Sedoheptulose 7-phosphate

This pathway is Carbon fixation in photosynthetic organisms - Janibacter cremeus.
KEGG pathway jcr00710
Class: Metabolism > Energy metabolism

## Related pathways
  Glycolysis / Gluconeogenesis; Phenylalanine, tyrosine and tryptophan biosynthesis; Glyoxylate and dicarboxylate metabolism; Other carbon fixation pathways
